UDP-N-acetyl-alpha-D-glucosamine biosynthesis in Syntrophotalea acetylenivorans

Class: Nucleotide-sugar biosynthesis. Proteins placed by automatic annotation (unreviewed entries).

Sub-pathway: UDP-N-acetyl-alpha-D-glucosamine from N-acetyl-alpha-D-glucosamine 1-phosphate
Step 1 of 1: UDP-N-acetylglucosamine diphosphorylase (EC 2.7.7.23); glucosamine-1-phosphate N-acetyltransferase (EC 2.3.1.157). Genes: glmU (A7E78_11710, A0A1L3GR74)
  N-acetyl-alpha-D-glucosamine 1-phosphate + UTP + H(+) = UDP-N-acetyl-alpha-D-glucosamine + diphosphate [RHEA:13509]
  alpha-D-glucosamine 1-phosphate + acetyl-CoA = N-acetyl-alpha-D-glucosamine 1-phosphate + CoA + H(+) [RHEA:13725]
